A KEGG organism pathway
Organism: Rhipicephalus sanguineus (brown dog tick) (Eukaryotes > Animals > other Arthropods > Chelicerates)
Genes are placed on KEGG's reference pathway by orthology. The organism may not use every step.

[Reaction sequence 1 (genes listed for only part of it)]
(1) 4-Hydroxybenzoate + all-trans-Polyprenyl diphosphate => 4-Hydroxy-3-polyprenylbenzoate. all-trans-Polyprenyl diphosphate + 4-Hydroxybenzoate <=> 4-Hydroxy-3-polyprenylbenzoate + Diphosphate (R05000, EC 2.5.1.39). Catalysed by 4-hydroxybenzoate polyprenyltransferase: Coq2 (119382679).
(2) 4-Hydroxy-3-polyprenylbenzoate => 3,4-Dihydroxy-5-polyprenylbenzoate. 4-Hydroxy-3-polyprenylbenzoate + 2 Reduced [2Fe-2S] ferredoxin + Oxygen + 2 H+ <=> 3,4-Dihydroxy-5-polyprenylbenzoate + 2 Oxidized [2Fe-2S] ferredoxin + H2O (R08770, EC 1.14.15.45). Catalysed by 4-hydroxy-3-polyprenylbenzoate 5-hydroxylase / 2-methoxy-6-polyprenylphenol 4-hydroxylase: Coq6 (119373545).
(3) 3,4-Dihydroxy-5-polyprenylbenzoate => 3-Methoxy-4-hydroxy-5-polyprenylbenzoate. 3,4-Dihydroxy-5-polyprenylbenzoate + S-Adenosyl-L-methionine <=> 3-Methoxy-4-hydroxy-5-polyprenylbenzoate + S-Adenosyl-L-homocysteine (R08771, EC 2.1.1.114). Catalysed by polyprenyldihydroxybenzoate methyltransferase / 3-demethylubiquinol 3-O-methyltransferase: 119396868.
(4) 3-Methoxy-4-hydroxy-5-polyprenylbenzoate => 2-Polyprenyl-6-methoxyphenol. 3-Methoxy-4-hydroxy-5-polyprenylbenzoate <=> 2-Polyprenyl-6-methoxyphenol + CO2 (R08772, EC 4.1.1.130). Catalysed by 4-hydroxy-3-methoxy-5-polyprenylbenzoate decarboxylase: Coq4 (119396171).
(5) 2-Polyprenyl-6-methoxyphenol => 2-Methoxy-6-all-trans-polyprenyl-1,4-benzoquinol. 2-Polyprenyl-6-methoxyphenol + 2 Reduced [2Fe-2S] ferredoxin + Oxygen + 2 H+ <=> 2-Methoxy-6-all-trans-polyprenyl-1,4-benzoquinol + 2 Oxidized [2Fe-2S] ferredoxin + H2O (R13426, EC 1.14.15.46). Catalysed by 4-hydroxy-3-polyprenylbenzoate 5-hydroxylase / 2-methoxy-6-polyprenylphenol 4-hydroxylase: Coq6.
(6) 2-Methoxy-6-all-trans-polyprenyl-1,4-benzoquinol => 5-Methoxy-2-methyl-3-(all-trans-polyprenyl)benzene-1,4-diol. S-Adenosyl-L-methionine + 2-Methoxy-6-all-trans-polyprenyl-1,4-benzoquinol <=> S-Adenosyl-L-homocysteine + 5-Methoxy-2-methyl-3-(all-trans-polyprenyl)benzene-1,4-diol (R09737, EC 2.1.1.201). Catalysed by 2-methoxy-6-polyprenyl-1,4-benzoquinol methylase: Coq5 (119390199).
(7) 5-Methoxy-2-methyl-3-(all-trans-polyprenyl)benzene-1,4-diol <=> 2-Polyprenyl-3-methyl-6-methoxy-1,4-benzoquinone. Reaction R13456. No gene is listed for this step.
(8) 2-Polyprenyl-3-methyl-6-methoxy-1,4-benzoquinone => 2-Polyprenyl-3-methyl-5-hydroxy-6-methoxy-1,4-benzoquinone. Reaction R13408. No gene is listed for this step.
(9) 2-Polyprenyl-3-methyl-5-hydroxy-6-methoxy-1,4-benzoquinone <=> Ubiquinone. 2-Polyprenyl-3-methyl-5-hydroxy-6-methoxy-1,4-benzoquinone + S-Adenosyl-L-methionine <=> Ubiquinone + S-Adenosyl-L-homocysteine (R08781, EC 2.1.1.64). Catalysed by polyprenyldihydroxybenzoate methyltransferase / 3-demethylubiquinol 3-O-methyltransferase: 119396868.

[Further reactions]
  Phylloquinol => Vitamin K1 epoxide. Gla protein + Vitamin K1 epoxide + H2O <=> Gla protein precursor + Phylloquinol + CO2 + Oxygen (R05144, EC 4.1.1.90). Catalysed by vitamin K-dependent gamma-carboxylase: 119379132.
  Vitamin K1 epoxide => Phylloquinone. Phylloquinone + Oxidized dithiothreitol + H2O <=> Vitamin K1 epoxide + Dithiothreitol (R03511, EC 1.17.4.4). Catalysed by vitamin-K-epoxide reductase (warfarin-sensitive): Vkor (119389877).
  Menaquinol => 2,3-Epoxymenaquinone. 2,3-Epoxymenaquinone + Gla protein + H2O <=> Menaquinol + Gla protein precursor + CO2 + Oxygen (R09991, EC 4.1.1.90). Catalysed by vitamin K-dependent gamma-carboxylase: 119379132.
  2,3-Epoxymenaquinone => Menaquinone. 2,3-Epoxymenaquinone + Dithiothreitol <=> Menaquinone + Oxidized dithiothreitol + H2O (R09992, EC 1.17.4.4). Catalysed by vitamin-K-epoxide reductase (warfarin-sensitive): Vkor.
  L-Tyrosine => 3-(4-Hydroxyphenyl)pyruvate. L-Tyrosine + 2-Oxoglutarate <=> 3-(4-Hydroxyphenyl)pyruvate + L-Glutamate (R00734, EC 2.6.1.5). Catalysed by tyrosine aminotransferase: Tat (119382056).
  3-(4-Hydroxyphenyl)pyruvate => Homogentisate. 3-(4-Hydroxyphenyl)pyruvate + Oxygen <=> Homogentisate + CO2 (R02521, EC 1.13.11.27). Catalysed by 4-hydroxyphenylpyruvate dioxygenase: 119400418.
  4-Coumarate => p-Coumaroyl-CoA. ATP + 4-Coumarate + CoA <=> AMP + Diphosphate + p-Coumaroyl-CoA (R01616, EC 6.2.1.12). Catalysed by 4-coumarate--CoA ligase: 119372442, 119373819, 119374372, 119374374, 119374375, 119377127, 119380921, 119382233, 119383910, 119383933, 119383934, 119383936, 119383938, 119384058, 119384086, 119384087, 119385855, 119387153, 119387712, 119387733, 119388334, 119389835, 119394596, 119397142, 119401220, 119402284, 119403300, 119404849, 119406670, 119406692.
  2-Hexaprenyl-3-methyl-5-hydroxy-6-methoxy-1,4-benzoquinone => Ubiquinone. 2-Hexaprenyl-3-methyl-5-hydroxy-6-methoxy-1,4-benzoquinone + S-Adenosyl-L-methionine <=> Ubiquinone-6 + S-Adenosyl-L-homocysteine (R02175, EC 2.1.1.64). Catalysed by polyprenyldihydroxybenzoate methyltransferase / 3-demethylubiquinol 3-O-methyltransferase: 119396868.
  S-Adenosyl-L-methionine + 3-Demethylubiquinone-9 <=> S-Adenosyl-L-homocysteine + Ubiquinone-9 (R07235, EC 2.1.1.64). Catalysed by polyprenyldihydroxybenzoate methyltransferase / 3-demethylubiquinol 3-O-methyltransferase: 119396868.
  2-Polyprenyl-6-methoxyphenol + Oxygen <=> 2-Polyprenyl-6-methoxy-1,4-benzoquinone + H2O (R08773, EC 1.14.13.-). Catalysed by 4-hydroxy-3-polyprenylbenzoate 5-hydroxylase / 2-methoxy-6-polyprenylphenol 4-hydroxylase: Coq6.
  2-Polyprenyl-6-methoxy-1,4-benzoquinone + S-Adenosyl-L-methionine <=> 2-Polyprenyl-3-methyl-6-methoxy-1,4-benzoquinone + S-Adenosyl-L-homocysteine (R08774). Catalysed by 2-methoxy-6-polyprenyl-1,4-benzoquinol methylase: Coq5.

Name of this pathway: Ubiquinone and other terpenoid-quinone biosynthesis - Rhipicephalus sanguineus (brown dog tick)
KEGG pathway rsan00130
Class: Metabolism > Metabolism of cofactors and vitamins
